# Protein homeostasis > ubiquitin-proteasome system > 26S proteasome > 20S core particle > beta-type components > component beta type-2

Organism: Beta vulgaris
Source: MapMan bin assignment (PLAZA 5.0)

Genes assigned to this bin (1):
- EL10As2g23169

Identifier: 19.2.5.1.2.2
Parent bin: Protein homeostasis > ubiquitin-proteasome system > 26S proteasome > 20S core particle > beta-type components
